Organism: Daucus carota
Source: MapMan bin assignment (PLAZA 5.0)

Genes assigned to this bin (1):
- DCAR_006510

MapMan bin: Protein translocation > endoplasmic reticulum > co-translational insertion system > SRP (signal recognition particle) complex > component SRP19
Identifier: 23.3.1.1.1
Parent bin: Protein translocation > endoplasmic reticulum > co-translational insertion system > SRP (signal recognition particle) complex
